Organism: Beta vulgaris
Source: MapMan bin assignment (PLAZA 5.0)

ATPase component SYD/BRM/MINU (3):
EL10Ac1g00397 EL10Ac3g06521 EL10As3g23347

Component SWI3 (4):
EL10Ac1g01870, EL10Ac9g21737, EL10Ac1g00003, EL10Ac5g11385

Component SWP73 (2):
EL10Ac6g15365, EL10As4g23399

Component ARP7 (2):
EL10Ac1g00110, EL10Ac2g02760

Component BSH (1):
EL10Ac3g06220

MapMan bin: Chromatin organisation > nucleosome remodeling > SWI/SNF chromatin remodeling complexes > core modules
Identifier: 12.4.1.1
Parent bin: Chromatin organisation > nucleosome remodeling > SWI/SNF chromatin remodeling complexes
Child terms with annotated genes: Chromatin organisation > nucleosome remodeling > SWI/SNF chromatin remodeling complexes > core modules > ATPase component SYD/BRM/MINU (3); Chromatin organisation > nucleosome remodeling > SWI/SNF chromatin remodeling complexes > core modules > component SWI3 (4); Chromatin organisation > nucleosome remodeling > SWI/SNF chromatin remodeling complexes > core modules > component SWP73 (2); Chromatin organisation > nucleosome remodeling > SWI/SNF chromatin remodeling complexes > core modules > component ARP7 (2); Chromatin organisation > nucleosome remodeling > SWI/SNF chromatin remodeling complexes > core modules > component BSH (1)
